MapMan bin: Protein homeostasis > proteolysis > protease inhibitor activities > Serpin protease inhibitor
Species: Zoysia japonica ssp. nagirizaki
Database: MapMan bin assignment (PLAZA 5.0)
Identifier: 19.4.6.1
Parent bin: Protein homeostasis > proteolysis > protease inhibitor activities

Genes assigned to this bin (13):
Zjn_sc00086.1.g01470.1.am.mk, Zjn_sc00040.1.g00910.1.am.mk, Zjn_sc00046.1.g00140.1.sm.mkhc, Zjn_sc00031.1.g04560.1.am.mk, Zjn_sc00080.1.g00590.1.am.mk, Zjn_sc00040.1.g00900.1.sm.mk, Zjn_sc00009.1.g10840.1.am.mk, Zjn_sc00086.1.g01480.1.am.mk, Zjn_sc00005.1.g09530.1.am.mk, Zjn_sc00035.1.g00620.1.sm.mk, Zjn_sc00019.1.g01970.1.sm.mkhc, Zjn_sc00157.1.g00240.1.sm.mk, Zjn_sc00043.1.g02440.1.am.mk
